Protein biosynthesis > aminoacyl-tRNA synthetase activities > valine-tRNA ligase
Oryza alta, MapMan bin assignment (PLAZA 5.0)

Identifier: 17.2.22
Parent bin: Protein biosynthesis > aminoacyl-tRNA synthetase activities

Genes assigned to this bin (9):
GWHGAZTO000078 GWHGAZTO009298 GWHGAZTO021743 GWHGAZTO023866 GWHGAZTO026116 GWHGAZTO042158 GWHGAZTO061612 GWHGAZTO076060 GWHGAZTO089845
